Sec pathway in Scandinavium goeteborgense CCUG 66741

Genome GCF_003935895.2 (Gammaproteobacteria); 8 of 9 orthologous groups present.

- SecA, Preprotein translocase subunit SecA (COG0653): A8O29_RS19115 (WP_125354634.1, 901 aa)
- SecB, Preprotein translocase subunit SecB (COG1952): A8O29_RS01195 (WP_110510307.1, 155 aa)
- SecE, Preprotein translocase subunit SecE (COG0690): A8O29_RS21405 (WP_049842136.1, 127 aa)
- SecG, Protein translocase subunit SecG (COG1314): A8O29_RS03230 (WP_110510560.1, 109 aa)
- SecY, Preprotein translocase subunit SecY (COG0201): A8O29_RS02635 (WP_110512469.1, 443 aa)
- Srp, Signal recognition particle GTPase Srp/Ffh (COG0541): A8O29_RS05800 (WP_125352746.1, 453 aa)
- FtsY, Signal recognition particle GTPase FtsY (COG0552): A8O29_RS01925 (WP_125354964.1, 537 aa)
- YidC, Membrane protein insertase Oxa1/YidC/SpoIIIJ (COG0706): A8O29_RS22555 (WP_110510395.1, 548 aa)
Not found in this genome: Oxa1 (COG1422)
